Glycine, serine and threonine metabolism in unclassified Ruminococcus (metagenomic species pangenome msp_2006)
Subsystem of Gut microbiome atlas model msp_2006, a genome-scale metabolic model of unclassified Ruminococcus (metagenomic species pangenome msp_2006). It holds 15 reactions.
The model file names no subsystems; reactions are grouped by the subsystem or pathway that their identifiers have in BiGG, VMH, KEGG or MetaCyc, so a group may be only a fragment of its pathway.

1. ATP:L-aspartate 4-phosphotransferase (rxn00337), EC 2.7.2.4
   ATP + L-Aspartate + H+ ⇌ ADP + 4-Phospho-L-aspartate  (cytosol)

2. L-Aspartate-4-semialdehyde:NADP+ oxidoreductase (phosphorylating) (rxn01643), EC 1.2.1.11
   NADP + Phosphate + L-Aspartate4-semialdehyde ⇌ NADPH + 4-Phospho-L-aspartate  (cytosol)

3. 5,10-Methylenetetrahydrofolate:glycine hydroxymethyltransferase (rxn00692), EC 2.1.2.1
   H2O + Glycine + 5-10-Methylenetetrahydrofolate ⇌ L-Serine + Tetrahydrofolate  (cytosol)

4. L-serine ammonia-lyase (rxn00165), EC 4.2.1.13, 4.3.1.15, 4.3.1.17, 4.3.1.19
   L-Serine → NH3 + Pyruvate  (cytosol)

5. L-Serine hydro-lyase (adding indoleglycerol-phosphate) (rxn01964), EC 4.2.1.20
   L-Serine + Indoleglycerol phosphate → H2O + L-Tryptophan + Glyceraldehyde3-phosphate  (cytosol)

6. CDPdiacylglycerol:L-serine 3-O-phosphatidyltransferase (rxn06044), EC 2.7.8.8
   L-Serine + CDP-diacylglycerol → CMP + H+ + ps_BS  (cytosol)

7. L-Cystathionine Lysteine-lyase (deaminating) (rxn00742), EC 4.4.1.1
   H2O + Cystathionine ⇌ NH3 + L-Cysteine + 2-Oxobutyrate  (cytosol)

8. ATP:L-homoserine O-phosphotransferase (rxn01300), EC 2.7.1.39
   ATP + L-Homoserine → ADP + O-Phospho-L-homoserine  (cytosol)

9. O-Phospho-L-homoserine phospho-lyase (adding water) (rxn01069), EC 4.2.3.1, 4.2.99.2
   H2O + O-Phospho-L-homoserine → Phosphate + H+ + L-Threonine  (cytosol)

10. L-threonine ammonia-lyase (rxn00737), EC 4.3.1.19
   L-Threonine → NH3 + 2-Oxobutyrate  (cytosol)

11. Glycine:2-oxoglutarate aminotransferase (rxn00275), EC 2.6.1.4
   2-Oxoglutarate + Glycine ⇌ L-Glutamate + Glyoxalate  (cytosol)

12. 3-Phosphoserine:2-oxoglutarate aminotransferase (rxn02914), EC 2.6.1.52
   2-Oxoglutarate + phosphoserine ⇌ L-Glutamate + 3-Phosphonooxypyruvate  (cytosol)

13. L-2,4-diaminobutyrate:2-oxoglutarate 4-aminotransferase (rxn04786), EC 2.6.1.76
   L-Glutamate + L-Aspartate4-semialdehyde ⇌ 2-Oxoglutarate + L-2,4-Diaminobutyrate  (cytosol)

14. L-2,4-diaminobutanoate carboxy-lyase (rxn07465), EC 4.1.1.86
   H+ + L-2,4-Diaminobutyrate → CO2 + 1,3-Propanediamine  (cytosol)

15. 3-Phospho-D-glycerate:NAD+ 2-oxidoreductase (rxn01101), EC 1.1.1.95
   NADH + H+ + 3-Phosphonooxypyruvate → NAD + 3-Phosphoglycerate  (cytosol)